Organism: Hymenobacter sedentarius. Proteins placed by automatic annotation (unreviewed entries).

Member: cysteine desulfurase (EC 2.8.1.7). Genes: iscS (AUC43_16900, A0A0U4C1W1)
  (sulfur carrier)-H + L-cysteine = (sulfur carrier)-SH + L-alanine [RHEA:43892]

Pathway: iron-sulfur cluster biosynthesis (cofactor biosynthesis) in Hymenobacter sedentarius.
